Regulon: 474440 targets
Species: Arabidopsis lyrata
Database: PlantRegMap
Method: promoter scan with the factor's binding motif, no further support

Genes with the motif in their promoter (2012):
311427, 311471, 311482, 311624, 311738, 311844, 312224, 312271, 312489, 312565, 312580, 312599, 312763, 313049, 313246, 313324, 313471, 313572, 313917, 313929, 313939, 313993, 314132, 314380, 314421,
314430, 314546, 314657, 314745, 314877, 314878, 315469, 315925, 316160, 316331, 316389, 316461, 316805, 316819, 317013, 317083, 317222, 317466, 317739, 318449, 318458, 318682, 318717, 319024, 319110,
319176, 319456, 319541, 319567, 320036, 320270, 320744, 320761, 320921, 321151, 321237, 321778, 321928, 321945, 322019, 322057, 322232, 322272, 322277, 322480, 322499, 322516, 322676, 322854, 323005,
323091, 323168, 323209, 323459, 323593, 323654, 323672, 323685, 323833, 324296, 324433, 324508, 324546, 324780, 324794, 324883, 325146, 325212, 325255, 325654, 326242, 326334, 326521, 326528, 326904,
327188, 327206, 327396, 327611, 327889, 328030, 328078, 328325, 328525, 328551, 328652, 328776, 329048, 329091, 329383, 329577, 329840, 329973, 330218, 330601, 330612, 330665, 330947, 331131, 331145,
331179, 331183, 331394, 331546, 331707, 332172, 332565, 332756, 332808, 332974, 332990, 333044, 333169, 333237, 333289, 333309, 333392, 333399, 333689, 333980, 334275, 334363, 334366, 334438, 334850,
335029, 335233, 335308, 335341, 335524, 335550, 335856, 336024, 336209, 336756, 336820, 336890, 337039, 337067, 337098, 337343, 337393, 337498, 337635, 337771, 337885, 337888, 338397, 338567, 338633,
338769, 339044, 339237, 339406, 339433, 339532, 339730, 339747, 339748, 339915, 340294, 340541, 340677, 341076, 341207, 341554, 341841, 341959, 342129, 342232, 342300, 342328, 342350, 342398, 342684,
342698, 342703, 342718, 342719, 342720, 342721, 342752, 342844, 343134, 343146, 343209, 343256, 343446, 343774, 344110, 344113, 344210, 344395, 344504, 344530, 344577, 344590, 344663, 344955, 345055,
345328, 345735, 346283, 346572, 346618, 346725, 346926, 346988, 347008, 347073, 347077, 347129, 347425, 347431, 347510, 347512, 347965, 348075, 348107, 348800, 349113, 349470, 349471, 349578, 349579,
349589, 349774, 349990, 350146, 350625, 350903, 351375, 351449, 351540, 351855, 351866, 351886, 352016, 352092, 352427, 352456, 353278, 353505, 353562, 353659, 354010, 354188, 354569, 354574, 354767,
355089, 355259, 355262, 355506, 355629, 355724, 355832, 355896, 356106, 356397, 356399, 356437, 356527, 356728, 356809, 356885, 356893, 357025, 357174, 357414, 357611, 357626, 357817, 358227, 358290,
358506, 358545, 358717, 358770, 358775, 359240, 359263, 359313, 359372, 359415, 359469, 359470, 359535, 359594, 359596, 359639, 359646, 359706, 359756, 359775, 470048, 470049, 470079, 470090, 470102,
470149, 470153, 470196, 470202, 470213, 470259, 470297, 470314, 470332, 470335, 470364, 470418, 470535, 470561, 470600, 470629, 470704, 470736, 470745, 470774, 470915, 470924, 471010, 471042, 471079,
471202, 471300, 471301, 471306, 471336, 471475, 471551, 471841, 471880, 471960, 471977, 471979, 471993, 472002, 472127, 472130, 472150, 472170, 472173, 472180, 472236, 472406, 472432, 472549, 472587,
472633, 472658, 472771, 472800, 472839, 472840, 472896, 472912, 472957, 472969, 473063, 473074, 473098, 473107, 473228, 473306, 473311, 473316, 473468, 473486, 473542, 473564, 473569, 473585, 473635,
473645, 473665, 473742, 473775, 473787, 473850, 473867, 473876, 473882, 473884, 473886, 473931, 473992, 473993, 473996, 474012, 474040, 474095, 474153, 474162, 474176, 474203, 474215, 474268, 474402,
474539, 474545, 474546, 474557, 474562, 474585, 474667, 474687, 474774, 474855, 474857, 474889, 475032, 475086, 475088, 475091, 475102, 475177, 475202, 475246, 475282, 475327, 475376, 475455, 475499,
475503, 475721, 475737, 475772, 475782, 475803, 475814, 475826, 476051, 476128, 476197, 476223, 476238, 476277, 476307, 476315, 476515, 476537, 476614, 476649, 476679, 476701, 476809, 476812, 476818,
476843, 476884, 476900, 476935, 476958, 477018, 477038, 477087, 477298, 477299, 477318, 477335, 477351, 477411, 477436, 477467, 477491, 477496, 477504, 477718, 477747, 477863, 477864, 477903, 477936,
477952, 478055, 478161, 478197, 478211, 478254, 478259, 478281, 478391, 478449, 478500, 478619, 478636, 478705, 478737, 478787, 478879, 478948, 478970, 478996, 479052, 479138, 479266, 479295, 479308,
479338, 479367, 479372, 479380, 479592, 479691, 479732, 479759, 479804, 479810, 479890, 479891, 479925, 479938, 479940, 479958, 479971, 479998, 480093, 480132, 480325, 480348, 480365, 480422, 480432,
480456, 480498, 480561, 480572, 480610, 480711, 480755, 480853, 480870, 480954, 480956, 481108, 481204, 481209, 481262, 481294, 481377, 481407, 481458, 481495, 481556, 481650, 481669, 481721, 481759,
481792, 481856, 481861, 481877, 481903, 481926, 482026, 482086, 482130, 482244, 482330, 482381, 482401, 482466, 482492, 482494, 482498, 482537, 482613, 482633, 482644, 482682, 482874, 482891, 482919,
482947, 482966, 483028, 483106, 483113, 483117, 483154, 483165, 483352, 483392, 483429, 483467, 483497, 483530, 483534, 483610, 483623, 483652, 483675, 483704, 483708, 483764, 483772, 483786, 483863,
483934, 483936, 484055, 484088, 484092, 484112, 484183, 484188, 484262, 484298, 484328, 484411, 484442, 484460, 484506, 484754, 484792, 484805, 484885, 484897, 484900, 484989, 485009, 485125, 485127,
485145, 485157, 485206, 485221, 485314, 485352, 485385, 485412, 485452, 485471, 485477, 485482, 485548, 485670, 485678, 485693, 485696, 485781, 485811, 485820, 485940, 485968, 486019, 486048, 486067,
486111, 486116, 486171, 486213, 486264, 486294, 486428, 486521, 486522, 486587, 486610, 486617, 486638, 486640, 486728, 486769, 486774, 486830, 486898, 486907, 486909, 486933, 487046, 487170, 487251,
487274, 487347, 487437, 487444, 487481, 487534, 487721, 487803, 487805, 487887, 487923, 488004, 488028, 488117, 488169, 488196, 488219, 488242, 488304, 488382, 488480, 488489, 488501, 488575, 488595,
488658, 488728, 488733, 488766, 488797, 488799, 488819, 489028, 489029, 489094, 489120, 489124, 489131, 489254, 489488, 489512, 489663, 489724, 489762, 489787, 489806, 489822, 489946, 489947, 489995,
490026, 490032, 490075, 490205, 490246, 490376, 490384, 490389, 490398, 490470, 490539, 490593, 490642, 490643, 490697, 490730, 490739, 490815, 490852, 490930, 490934, 490970, 490987, 491014, 491093,
491116, 491124, 491167, 491371, 491406, 491623, 491720, 491780, 491783, 491796, 491811, 491956, 491957, 491985, 492019, 492153, 492240, 492252, 492352, 492378, 492485, 492503, 492521, 492614, 492664,
492718, 492722, 492772, 492779, 492780, 492815, 492840, 492863, 492869, 492876, 492887, 492923, 492998, 493299, 493314, 493316, 493326, 493357, 493412, 493415, 493456, 493487, 493491, 493518, 493583,
493585, 493672, 493763, 493888, 493908, 493953, 493991, 494259, 494323, 494333, 494358, 494424, 494505, 494572, 494579, 494591, 494600, 494667, 494697, 494807, 494821, 494823, 495006, 495057, 495114,
495120, 495199, 495261, 495306, 495317, 495453, 495572, 495590, 495609, 495662, 495669, 495780, 495829, 495834, 495856, 495988, 496047, 496052, 496101, 496148, 496221, 496290, 496427, 496441, 496512,
496513, 496643, 496790, 496844, 496872, 496910, 496951, 497080, 497154, 497246, 497263, 497273, 497302, 497310, 497312, 497320, 497341, 497363, 497397, 497422, 497456, 497488, 497533, 887296, 887404,
887424, 887450, 887565, 887593, 887597, 887640, 887669, 887679, 887716, 887721, 887724, 887794, 887811, 887864, 887889, 887901, 887906, 887923, 887940, 887947, 887948, 887959, 888093, 888226, 888244,
888335, 888609, 888801, 888976, 889070, 889135, 889261, 889838, 889956, 890236, 890303, 890387, 890400, 890445, 890578, 890692, 890697, 891016, 891028, 891076, 891137, 891181, 891237, 891309, 891327,
891336, 891390, 891461, 891504, 891524, 891600, 891799, 891933, 892225, 892283, 892294, 892421, 892425, 892608, 892895, 893002, 893082, 893406, 893609, 893725, 893746, 893755, 893830, 894054, 894102,
894141, 894335, 894393, 894454, 894491, 894641, 894755, 894833, 894928, 895008, 895016, 895175, 895312, 895396, 895411, 895419, 895426, 895453, 895513, 895736, 895824, 895839, 895852, 895867, 895873,
895999, 896100, 896231, 896244, 896306, 896310, 896454, 896524, 896547, 896650, 896721, 896724, 896735, 896757, 896760, 896918, 897023, 897115, 897123, 897165, 897248, 897265, 897321, 897334, 897335,
897351, 897358, 897419, 897457, 897711, 897832, 897833, 898355, 898573, 898693, 898699, 899140, 899187, 899203, 899295, 899542, 899663, 899689, 899726, 899744, 899894, 900035, 900118, 900119, 900138,
900248, 900335, 900387, 900404, 900464, 900473, 900505, 900542, 900563, 900701, 900741, 900811, 900835, 901095, 901208, 901220, 901754, 901854, 901922, 901967, 902103, 902574, 902591, 902782, 902826,
902855, 902937, 903036, 903064, 903082, 903388, 903601, 903709, 903878, 903959, 903963, 904106, 904144, 904489, 905056, 905065, 905365, 905531, 905565, 905580, 905670, 905702, 905724, 905989, 906015,
906028, 906101, 906155, 906165, 906174, 906179, 906268, 906315, 906318, 906425, 906481, 906549, 906696, 906697, 906784, 906790, 906871, 906915, 906919, 907155, 907172, 907180, 907276, 907367, 907487,
907632, 907637, 907764, 908026, 908083, 908084, 908129, 908151, 908179, 908195, 908250, 908255, 908380, 908422, 908424, 908566, 908653, 908965, 909112, 909249, 909279, 909351, 909435, 909830, 909840,
909961, 910034, 910099, 910388, 910512, 910676, 910790, 910883, 910982, 911052, 911072, 911120, 911166, 911168, 911216, 911526, 911743, 912019, 912263, 912415, 912417, 912504, 912506, 912583, 912807,
912837, 912989, 913003, 913131, 913240, 913356, 913407, 913410, 913424, 913430, 913460, 913483, 913498, 913509, 913534, 913598, 913606, 913634, 913642, 913773, 913849, 913909, 914030, 914056, 914109,
914269, 914558, 914789, 914878, 914882, 914986, 915038, 915059, 915082, 915087, 915105, 915106, 915117, 915119, 915141, 915144, 915188, 915237, 915338, 915342, 915590, 915612, 915734, 915740, 915793,
915870, 915897, 915959, 916008, 916017, 916238, 916250, 916255, 916259, 916277, 916294, 916339, 916354, 916553, 916555, 916639, 916728, 916775, 916806, 916828, 916896, 917070, 917136, 917192, 917300,
917410, 917411, 917590, 917652, 917744, 917747, 917939, 918031, 918566, 918657, 918672, 918788, 918803, 918819, 919005, 919050, 919090, 919111, 919112, 919222, 919223, 919288, 919346, 919381, 919409,
919413, 919422, 919615, 919679, 919704, 919726, 919738, 919830, 919859, 920018, 920029, 920067, 920218, 920273, 920383, 920395, 920737, 920833, 920844, 920896, 920924, 921121, 921165, 921187, 921263,
921319, 921363, 921381, 921398, 921459, 921494, 921530, 921545, 921606, 921635, 921711, 921730, 921735, 921747, 921752, 921760, 921786, 921807, 921847, 921905, 921968, 922049, 922054, 922161, 922237,
922318, 922355, 922379, 922408, 922568, 922573, 922673, 922723, 922812, 922942, 922958, 922976, 923008, 923021, 923072, 923090, 923125, 923147, 923168, 923193, 923317, 923365, 923366, 923386, 923482,
923506, 923551, 923557, 923563, 923596, 923609, 923615, 923618, 923635, 923687, 923688, 923726, 923752, 923753, 923786, 923876, 923881, 923946, 923962, 924047, 924153, 924251, 924260, 924340, 924459,
924476, 924478, 924499, 924530, 924531, 924563, 924582, 924660, 924663, 924708, 924726, 924847, 924872, 924919, 925007, 925019, 925046, 925128, 925138, 925192, 925196, 925197, 925260, 925309, 925310,
925338, 925354, 925745, 925746, 925780, 925866, 925980, 926011, 926029, 926073, 926124, 926128, 926155, 926183, 926279, 926293, 926455, 926536, 926546, 926547, 926612, 926656, 926663, 926698, 926710,
926802, 926881, 927017, 927036, 927077, 927078, 927082, 927139, 927157, 927211, 927270, 927285, 927340, 927446, 927491, 927520, 927583, 927622, 927661, 927712, 927748, 927779, 927949, 928156, 928171,
928172, 928248, 928256, 928292, 928336, 928358, 928586, 928630, 928862, 928910, 929045, 929099, 929111, 929135, 929169, 929176, 929222, 929273, 929301, 929316, 929328, 929488, 929492, 929506, 929517,
929564, 929590, 929682, 929694, 929719, 929758, 929759, 929772, 929883, 929889, 929976, 929977, 930004, 930062, 930118, 930119, 930144, 930147, 930148, 930194, 930229, 930274, 930310, 930322, 930323,
930328, 930329, 930355, 930418, 930422, 930428, 930445, 930455, 930461, 930482, 930544, 930547, 930548, 930560, 930659, 930710, 930741, 930742, 930743, 930764, 930821, 930898, 930903, 930964, 931006,
931039, 931052, 931106, 931178, 931218, 931236, 931375, 931419, 931502, 931525, 931606, 931631, 931676, 931690, 931756, 931939, 932036, 932042, 932247, 932268, 932329, 932406, 932464, 932524, 932548,
932568, 932598, 932711, 932769, 932772, 932896, 932903, 932913, 932927, 932929, 932931, 932998, 933061, 933133, 933167, 933228, 933265, 933420, 933450, 933501, 933612, 933615, 933726, 933760, 933776,
933791, 933819, 933852, 933901, 934018, 934022, 934049, 934136, 934220, 934288, 934312, 934346, 934482, 934663, 934676, 934699, 934772, 934856, 934862, 934878, 934902, 934908, 934932, 935058, 935096,
935117, 935149, 935150, 935176, 935295, 935396, 935495, 935507, 935521, 935582, 935696, 935697, 935730, 935759, 935792, 935868, 935902, 935920, 935928, 935977, 935986, 935988, 936004, 936070, 936255,
936256, 936294, 936392, 936456, 936480, 936481, 936489, 936491, 936544, 936568, 936569, 936616, 936637, 936669, 936692, 936693, 936698, 936762, 936786, 936805, 936820, 936828, 936852, 936864, 936987,
937021, 937109, 937299, 937361, 937426, 937683, 937685, 937695, 937723, 937725, 937750, 937778, 937928, 937932, 937948, 938022, 938052, 938060, 938119, 938126, 938193, 938278, 938279, 938385, 938432,
938484, 938486, 938515, 938644, 938669, 938705, 938727, 938899, 938990, 939090, 939103, 939120, 939176, 939178, 939182, 939270, 939281, 939289, 939290, 939499, 939503, 939524, 939525, 939543, 939605,
939666, 939679, 939752, 939814, 939849, 939853, 939865, 939882, 939883, 939890, 940076, 940090, 940242, 940275, 940337, 940380, 940479, 940511, 940570, 940574, 940604, 940650, 940706, 940771, 940796,
940830, 940884, 941021, 941071, 941077, 941190, 941198, 941199, 941200, 941230, 941313, 941349, 941373, 941395, 941401, 941405, 941410, 941522, 941553, 941719, 941792, 941802, 941839, 941983, 942029,
942071, 942249, 942336, 942371, 942372, 942407, 942500, 942583, 942664, 942704, 942705, 942728, 942741, 942788, 942815, 942841, 942848, 942904, 942910, 942928, 942959, 942962, 943163, 943213, 943245,
943255, 943323, 943349, 943526, 943620, 943625, 943647, 943669, 943674, 943718, 943767, 943769, 943823, 943829, 943830, 943869, 943991, 943992, 944003, 944052, 944074, 944075, 944077, 944105, 944125,
944135, 944141, 944165, 944272, 944321, 944393, 944439, 944521, 944631, 944635, 944690, 944722, 944727, 944744, 944750, 944785, 944802, 944847, 944964, 944981, 945081, 945082, 945114, 945188, 945240,
945255, 945285, 945291, 945405, 945414, 945574, 945614, 945679, 945842, 945854, 945879, 945888, 946041, 946100, 946141, 946241, 946256, 946418, 946451, 946585, 946651, 946655, 946686, 946828, 946921,
946986, 947009, 947025, 947110, 947117, 947150, 947151, 947152, 947153, 947181, 947195, 947205, 947213, 947222, 947245, 947246, 947261, 947291, 947367, 947452, 947478, 947481, 947553, 947562, 947574,
947578, 947595, 947602, 947722, 947731, 947748, 947825, 947874, 947885, 947918, 947975, 948014, 948071, 948148, 948195, 948206, 948213, 948265, 948291, 948327, 948398, 948432, 948509, 948527, 948601,
948603, 948631, 948820, 948877, 948992, 949010, 949013, 949031, 949096, 949189, 949223, 949357, 949384, 949410, 949422, 949517, 949560, 949566, 949594, 949598, 949628, 949655, 949712, 949753, 949897,
949921, 949931, 949996, 949999, 950033, 950041, 950202, 950217, 950280, 950324, 950384, 950397, 950414, 950491, 950504, 950541, 950547, 950713, 950719, 950744, 950810, 950858, 950859, 950865, 950964,
950989, 950998, 951075, 951102, 951308, 951336, 951404, 951409, 951415, 951424, 951425, 951503, 951637, 951661, 951679, 951681, 951712, 951745, 951746, 951802, 951826, 951828, 951890, 951925, 952001,
952009, 952048, 952063, 952066, 952076, 952082, 952086, 952093, 952095, 952099, 952131, 952175, 952200, 952201, 952205, 952293, 952301, 952326, 952352, 952354, 952365, 952385, 952388, 952422, 952442,
952450, 952451, 952485, 952502, 952507, 952513, 952584, 952585, 952590, 952606, 952629, 952638
